UDP-alpha-D-glucuronate biosynthesis in Camelus ferus

Class: Nucleotide-sugar biosynthesis. Proteins placed by automatic annotation (unreviewed entries).

Sub-pathway: UDP-alpha-D-glucuronate from UDP-alpha-D-glucose
Step 1 of 1: UDP-glucose 6-dehydrogenase (EC 1.1.1.22). Genes: UGDH (A0A8B8UBE7)
  UDP-alpha-D-glucose + 2 NAD(+) + H2O = UDP-alpha-D-glucuronate + 2 NADH + 3 H(+) [RHEA:23596]
